L-methionine biosynthesis via salvage pathway in Helicobacter brantae

Class: Amino-acid biosynthesis. Proteins placed by automatic annotation (unreviewed entries).

Other members. Genes: CQA58_02630 (A0A3D8J1R4)
